# beta-ureidopropionase deficiency pathway

Organism: Canis lupus familiaris
Source: Rat Genome Database Pathway Ontology annotations
Evidence codes: ISO sequence orthology

A rare, autosomal recessive inborn metabolic disease caused by alterations in pyrimidine metabolic pathway.

Genes annotated directly: ISO from SMPDB (22):
- CANT1 (calcium activated nucleotidase 1)
- GDA (guanine deaminase)
- NME6 (NME/NM23 nucleoside diphosphate kinase 6)
- CMPK2 (cytidine/uridine monophosphate kinase 2)
- NT5C2 (5'-nucleotidase, cytosolic II)
- LOC480491 (GTP:AMP phosphotransferase AK3, mitochondrial)
- RRM2 (ribonucleotide reductase regulatory subunit M2)
- UPB1 (beta-ureidopropionase 1)
- UMPS (uridine monophosphate synthetase)
- CTPS1 (CTP synthase 1)
- DHODH (dihydroorotate dehydrogenase (quinone))
- DCTD (dCMP deaminase)
- CDA (cytidine deaminase)
- ITPA (inosine triphosphatase)
- UCKL1 (uridine-cytidine kinase 1 like 1)
- DUT (deoxyuridine triphosphatase)
- DPYD (dihydropyrimidine dehydrogenase)
- DPYS (dihydropyrimidinase)
- CAD (carbamoyl-phosphate synthetase 2, aspartate transcarbamylase, and dihydroorotase)
- TK1 (thymidine kinase 1)
- TYMS (thymidylate synthetase)
- RRM2B (ribonucleotide reductase regulatory TP53 inducible subunit M2B)

Identifier: PW:0001603
Parent terms: is a brain disease pathway; is a inborn error of metabolism pathway; is a movement disorder pathway
